Organism: Nothoprocta pentlandii. Proteins placed by automatic annotation (unreviewed entries).

Sub-pathway: FMN from riboflavin (ATP route)
Step 1 of 1: riboflavin kinase (EC 2.7.1.26). Genes: Rfk (NOTPEN_R06736, A0A7K7A0Z0)
  riboflavin + ATP = FMN + ADP + H(+) [RHEA:14357]

Pathway: FMN biosynthesis (cofactor biosynthesis) in Nothoprocta pentlandii.
